631.40 (emmamglass/ProbioticsAndWomensHealth): Glycine, serine and threonine metabolism
Organism: Yersinia intermedia
34 reactions and 45 genes.
The model file names no subsystems; reactions are grouped by the subsystem or pathway that their identifiers have in BiGG, VMH, KEGG or MetaCyc, so a group may be only a fragment of its pathway.
The model names genes by KEGG entries, such as yin:CH53_1085. These are probably homologs, not this organism's own genes.

1. ATP:L-homoserine O-phosphotransferase (rxn38153_c), EC 2.7.1.39
   L-Homoserine + ATP -> O-Phospho-L-homoserine + ADP + H+  (cytosol)
   Genes: yin:CH53_1085 or hsw:Hsw_PA0101

2. O-Phospho-L-homoserine phospho-lyase (adding water) (rxn31088_c), EC 4.2.3.1, 4.2.99.2
   H2O + O-Phospho-L-homoserine -> Phosphate + L-Threonine  (cytosol)
   Genes: cff:CFF8240_1082 or yin:CH53_1084

3. L-Threonine:NAD+ oxidoreductase (rxn33043_c), EC 1.1.1.103
   L-Threonine + NAD <-> L-2-Amino-acetoacetate + NADH + H+  (cytosol)
   Genes: yin:CH53_1869 or dwd:DSCW_44020

4. Acetyl-Coa:Glycine C-Acetyltransferase (rxn35211_c), EC 2.3.1.29
   Acetyl-CoA + Glycine <-> CoA + L-2-Amino-acetoacetate  (cytosol)
   Genes: yin:CH53_1868

5. L-serine dehydratase (rxn30143_c), EC 4.3.1.19
   L-Threonine -> NH3 + 2-Oxobutyrate  (cytosol)
   Genes: yin:CH53_1954 or yin:CH53_1393 or yin:CH53_1718

6. Threonine Aldolase (rxn35214_c), EC 4.1.2.5
   L-Threonine <-> Glycine + Acetaldehyde  (cytosol)
   Genes: yin:CH53_187

7. Glycine Transaminase (rxn35212_c), EC 2.6.1.4, 2.6.1.44
   Glyoxalate + L-Glutamate <-> Glycine + 2-Oxoglutarate  (cytosol)
   Genes: afw:Anae109_2957

8. 3Php Transaminase (rxn20630_c), EC 2.6.1.52
   phosphoserine + 2-Oxoglutarate <-> L-Glutamate + 3-Phosphonooxypyruvate  (cytosol)
   Genes: yin:CH53_157

9. Phosphoglycerate Dehydrogenase (rxn31801_c), EC 1.1.1.95
   NAD + 3-Phosphoglycerate <-> 3-Phosphonooxypyruvate + NADH + H+  (cytosol)
   Genes: yin:CH53_2613

10. Serine--Glyoxylate Aminotransferase (rxn33134_c), EC 2.6.1.45
   Glyoxalate + L-Serine <-> Hydroxypyruvate + Glycine  (cytosol)
   Genes: afw:Anae109_2957

11. Rxn0-5234.M.Chlamyexp.L-Allo-Threonine (rxn38981_c), EC 4.1.2.48, 4.1.2.49, 4.1.2.5
   L-Allothreonine <-> Glycine + Acetaldehyde  (cytosol)
   Genes: yin:CH53_187

12. 5,10-Methylenetetrahydrofolate:glycine hydroxymethyltransferase (rxn38130_c), EC 2.1.2.1
   L-Serine + Tetrahydrofolate <-> H2O + Glycine + 5-10-Methylenetetrahydrofolate  (cytosol)
   Genes: aji:C0Z10_10315 or yin:CH53_654

13. Glycine-Cleavage Complex (Lipoylprotein), Mitochondrial (rxn30384_c), EC 1.4.4.2
   Glycine + H+ + Lipoylprotein <-> CO2 + S-Aminomethyldihydrolipoylprotein  (cytosol)
   Genes: yin:CH53_2622

14. S-Aminomethyldihydrolipoylprotein:(6S)-Tetrahydrofolate Aminomethyltransferase (Ammonia-Forming) (rxn06600_c), EC 2.1.2.10
   S-Aminomethyldihydrolipoylprotein + Tetrahydrofolate <-> Dihydrolipolprotein + NH3 + 5-10-Methylenetetrahydrofolate  (cytosol)
   Genes: yin:CH53_2620 or hmu:Hmuk_0266

15. dihydrolipoylprotein:NAD+ oxidoreductase (rxn30386_c), EC 1.8.1.4
   NAD + Dihydrolipolprotein <-> Lipoylprotein + NADH + H+  (cytosol)
   Genes: yin:CH53_1926 or yin:CH53_993

16. Serine--Pyruvate Aminotransferase (rxn33642_c), EC 2.6.1.51
   Pyruvate + L-Serine <-> L-Alanine + Hydroxypyruvate  (cytosol)
   Genes: afw:Anae109_2957

17. D-Glycerate Dehydrogenase (rxn38885_c), EC 1.1.1.79, 1.1.1.81
   NADP + Glycerate <-> NADPH + H+ + Hydroxypyruvate  (cytosol)
   Genes: yin:CH53_3774 or yin:CH53_363 or yin:CH53_1704

18. D-Glycerate Dehydrogenase (rxn27943_c), EC 1.1.1.26, 1.1.1.29, 1.1.1.81
   NAD + Glycerate <-> NADH + H+ + Hydroxypyruvate  (cytosol)
   Genes: yin:CH53_3774 or yin:CH53_363 or yin:CH53_1704

19. Homoserine Dehydrogenase (rxn27933_c), EC 1.1.1.3
   NAD + L-Homoserine <-> NADH + H+ + L-Aspartate4-semialdehyde  (cytosol)
   Genes: yin:CH53_1086 or yin:CH53_1908

20. Homoserine Dehydrogenase (rxn27932_c), EC 1.1.1.3
   NADP + L-Homoserine <-> NADPH + H+ + L-Aspartate4-semialdehyde  (cytosol)
   Genes: yin:CH53_1086 or yin:CH53_1908

21. Aspartate-Semialdehyde Dehydrogenase (rxn33374_c), EC 1.2.1.11
   NADPH + H+ + 4-Phospho-L-aspartate <-> NADP + Phosphate + L-Aspartate4-semialdehyde  (cytosol)
   Genes: pgb:H744_2c2795 or kci:CKCE_0405 or yin:CH53_1585

22. Aspartate Kinase (rxn27724_c), EC 2.7.2.4
   ATP + L-Aspartate <-> 4-Phospho-L-aspartate + ADP  (cytosol)
   Genes: yin:CH53_1086 or yin:CH53_1908 or yin:CH53_2138

23. D-Serine Ammonia-Lyase (rxn32727_c), EC 4.3.1.18
   D-Serine -> NH3 + Pyruvate  (cytosol)
   Genes: yin:CH53_875

24. Cystathionine gamma-lyase (rxn33507_c), EC 4.4.1.1
   Cystathionine + H2O -> NH3 + L-Cysteine + 2-Oxobutyrate  (cytosol)
   Genes: yin:CH53_471 or yin:CH53_218

25. L-Serine Hydro-Lyase (Adding Hydrogen Sulfide, L-Cysteine-Forming) (rxn05909_c), EC 4.2.1.22
   H2S + L-Serine + H+ <-> L-Cysteine + H2O  (cytosol)
   Genes: yin:CH53_217

26. L-O-Phosphoserine phosphohydrolase (rxn30983_c), EC 3.1.3.3
   H2O + phosphoserine -> Phosphate + L-Serine  (cytosol)
   Genes: yin:CH53_1112

27. CYSTATHIONINE-BETA-SYNTHASE-RXN (rxn30635_c), EC 4.2.1.22
   Homocysteine + L-Serine <-> (2R)-2-azaniumyl-4-{[(2R)-2-azaniumyl-2-carboxylatoethyl]sulfanyl}butanoate + H2O  (cytosol)
   Genes: yin:CH53_217

28. L-Serine Ammonia-Lyase (rxn32961_c), EC 4.2.1.13, 4.3.1.17, 4.3.1.19
   L-Serine -> NH3 + Pyruvate  (cytosol)
   Genes: yin:CH53_1954 or yin:CH53_1393 or yin:CH53_1718 or yin:CH53_4351 or yin:CH53_215

29. Tryptophan Synthase (rxn33994_c), EC 4.2.1.20
   L-Serine + Indoleglycerol phosphate <-> H2O + L-Tryptophan + Glyceraldehyde3-phosphate  (cytosol)
   Genes: yin:CH53_3894 or yin:CH53_3895

30. Cdp-Diacylglycerol:L-Serine 3-Phosphatidyltransferase (rxn06044_c), EC 2.7.8.8
   L-Serine + CDP-diacylglycerol <-> ps_BS + CMP + H+  (cytosol)
   Genes: yin:CH53_2759

31. R09800 (rxn16641_c), EC 3.5.4.44
   Ectoine + H2O <-> (2S)-2-acetamido-4-aminobutanoate  (cytosol)
   Genes: hel:HELO_3665 or hli:HLI_13335

32. N2-acetyl-L-2,4-diaminobutanoate amidohydrolase (rxn16642_c), EC 3.5.1.-, 3.5.1.125
   (2S)-2-acetamido-4-aminobutanoate + H2O <-> L-2,4-Diaminobutyrate + Acetate  (cytosol)
   Genes: daa:AKL17_0185

33. Creatine amidinohydrolase (rxn01142_c), EC 3.5.3.3
   Creatine + H2O -> Urea + Sarcosine  (cytosol)
   Genes: mamo:A6B35_32655

34. SARCOX-RXN (rxn31075_c), EC 1.5.3.1
   Sarcosine + H2O + O2 -> Formaldehyde + H2O2 + Glycine  (cytosol)
   Genes: lpav:PLANPX_2201